Alanine and aspartate metabolism in Lelliottia amnigena
Subsystem of Lelliottia_amnigena_S18_bc18_testmultiplegenomes (TheMEMOLab/SalmonMicrobialGenomeAtlas_SMGA), a genome-scale metabolic model of Lelliottia amnigena. It holds 9 reactions and 30 genes.

- L-alanine ⇌ D-alanine in the cytosol. Alanine Racemase (EC 5.1.1.1), encoded by Lelliottia_amnigena_S18_bc18__testmultiplegenomes.RAST.CDS.3153 or Lelliottia_amnigena_S18_bc18__testmultiplegenomes.RAST.CDS.582 or Lelliottia_amnigena_S18_bc18__testmultiplegenomes.RAST.CDS.583 or Lelliottia_amnigena_S18_bc18__testmultiplegenomes.RAST.CDS.581.
- 2 D-alanine + ATP → ADP + D-Alanyl-D-alanine + H+ + phosphate in the cytosol. D-alanine--D-alanine ligase (EC 6.3.2.4), encoded by Lelliottia_amnigena_S18_bc18__testmultiplegenomes.RAST.CDS.3609 or Lelliottia_amnigena_S18_bc18__testmultiplegenomes.RAST.CDS.3610 or Lelliottia_amnigena_S18_bc18__testmultiplegenomes.RAST.CDS.3791.
- N(omega)-(L-Arginino)succinate ⇌ L-arginine + Fumarate in the cytosol. Argininosuccinate Lyase (EC 4.3.2.1), encoded by Lelliottia_amnigena_S18_bc18__testmultiplegenomes.RAST.CDS.2686.
- L-aspartate + ATP + L-citrulline → AMP + N(omega)-(L-Arginino)succinate + H+ + Diphosphate in the cytosol. Argininosuccinate Synthase (EC 6.3.4.5), encoded by Lelliottia_amnigena_S18_bc18__testmultiplegenomes.RAST.CDS.2202.
- L-aspartate + ATP + L-glutamine + H2O → AMP + L-asparagine + L-glutamate + H+ + Diphosphate in the cytosol. Asparagine Synthase (Glutamine-Hydrolysing) (EC 6.3.5.4), encoded by Lelliottia_amnigena_S18_bc18__testmultiplegenomes.RAST.CDS.4151 or Lelliottia_amnigena_S18_bc18__testmultiplegenomes.RAST.CDS.4152.
- L-asparagine + H2O → L-aspartate + Ammonium in the cytosol. L-Asparagine Amidohydrolase / Cyanoamino Acid Metabolism / Nitrogen Metabolism Ec:3.5.1.1 Ec:3.5.1.38, encoded by Lelliottia_amnigena_S18_bc18__testmultiplegenomes.RAST.CDS.4721.
- L-aspartate + ATP + Ammonium → AMP + L-asparagine + H+ + Diphosphate in the cytosol. asparagine synthetase (EC 6.3.1.1, 6.3.5.4), encoded by Lelliottia_amnigena_S18_bc18__testmultiplegenomes.RAST.CDS.2807.
- L-aspartate → Fumarate + Ammonium in the cytosol. L-aspartase (EC 4.3.1.1), encoded by Lelliottia_amnigena_S18_bc18__testmultiplegenomes.RAST.CDS.3241.
- 2-Oxoglutarate + L-aspartate ⇌ L-glutamate + Oxaloacetate in the cytosol. Aspartate Transaminase (EC 2.6.1.1), encoded by Lelliottia_amnigena_S18_bc18__testmultiplegenomes.RAST.CDS.1658 or (Lelliottia_amnigena_S18_bc18__testmultiplegenomes.RAST.CDS.3154 or Lelliottia_amnigena_S18_bc18__testmultiplegenomes.RAST.CDS.3155) or (Lelliottia_amnigena_S18_bc18__testmultiplegenomes.RAST.CDS.3450 or Lelliottia_amnigena_S18_bc18__testmultiplegenomes.RAST.CDS.4440 or Lelliottia_amnigena_S18_bc18__testmultiplegenomes.RAST.CDS.4045 or Lelliottia_amnigena_S18_bc18__testmultiplegenomes.RAST.CDS.3885 or Lelliottia_amnigena_S18_bc18__testmultiplegenomes.RAST.CDS.4046 or Lelliottia_amnigena_S18_bc18__testmultiplegenomes.RAST.CDS.3886 or Lelliottia_amnigena_S18_bc18__testmultiplegenomes.RAST.CDS.4044 or Lelliottia_amnigena_S18_bc18__testmultiplegenomes.RAST.CDS.3451 or Lelliottia_amnigena_S18_bc18__testmultiplegenomes.RAST.CDS.3898 or Lelliottia_amnigena_S18_bc18__testmultiplegenomes.RAST.CDS.3899 or Lelliottia_amnigena_S18_bc18__testmultiplegenomes.RAST.CDS.4441 or Lelliottia_amnigena_S18_bc18__testmultiplegenomes.RAST.CDS.5246 or Lelliottia_amnigena_S18_bc18__testmultiplegenomes.RAST.CDS.4439).